Hydrolysis of LPC

Organism: Sus scrofa
Source: Reactome R-SSC-1483115; GO: phospholipid metabolic process (GO:0006644)

Inferred computationally, by protein orthology, from the curated human pathway; names of forms and residue numbers follow that pathway's proteins.

Evidence (PubMed): 20705608, 15944408, 19501189

Part of: Glycerophospholipid biosynthesis

Steps (the source gives no order):

Step 1. 1-acyl LPC is hydrolyzed to GPCho by PLA2[8]
Equation: H2O [cytosol] + 1-acyl LPC [endoplasmic reticulum membrane] → GPCho [cytosol] + LCFA(-) [endoplasmic reticulum membrane]
Catalysed by: PLA2(8) [cytosol], phosphatidylcholine lysophospholipase A1 activity (EC 3.1.1.5)
Where:
  1-acyl LPC = 1-O-acyl-sn-glycero-3-phosphocholine(1+)
  GPCho = choline alfoscerate
  LCFA(-) = long-chain fatty acid anion
  PLA2(8) = any of PLA2G4A:Ca2+, PLA2G4B, PLA2G4D, PLA2G4E, PLA2G4F, PLBD1
  PLA2G4A:Ca2+ = complex of PLA2G4A, 2 Ca2+
Evidence (PubMed): 20705608, 15944408, 19019078, 19501189, 8083230
Follows, from another pathway: PC is hydrolyzed to 1-acyl LPC by PLA2[5] (in Acyl chain remodelling of PC); PC is hydrolyzed to 1-acyl LPC by PLA2[6] (in Acyl chain remodelling of PC)

Step 2. PLA2G15 hydrolyses LPC to GPCho and LCFA(-)
Equation: H2O + lysoPC → GPCho + LCFA(-)
Location: extracellular region
Catalysed by: PLA2G15, A2-type glycerophospholipase activity (EC 3.1.1.4)
Where:
  lysoPC = lysophosphatidylcholine
Evidence (PubMed): 10092508, 11790796, 9525960

Step 3. 2-acyl LPC is hydrolyzed to GPCho by PLA2[8]
Equation: H2O [cytosol] + 2-acyl LPC [endoplasmic reticulum membrane] → GPCho [cytosol] + LCFA(-) [endoplasmic reticulum membrane]
Catalysed by: PLA2(8) [cytosol], phosphatidylcholine lysophospholipase A1 activity (EC 3.1.1.5)
Where:
  2-acyl LPC = 2-acyl-sn-glycero-3-phosphocholine(1+)
Evidence (PubMed): 20705608, 15944408, 19019078, 19501189, 8083230
Follows, from another pathway: PC is hydrolysed to 2-acyl LPC by PLA2[7] (in Acyl chain remodelling of PC)

Members (7): PLA2G15, PLA2G4A, PLA2G4B, PLA2G4D, PLA2G4E, PLA2G4F, PLBD1